A KEGG organism pathway
Organism: Pseudactinotalea sp. HY158 (Prokaryotes > Bacteria > Actinomycetota > Pseudactinotalea)
Projected from a reference pathway through KEGG orthologs, so not all of it need apply to this organism.

## Genes
  mfd (GCE65_03470): transcription-repair coupling factor [K03723; EC 5.6.2.4]
  uvrA (GCE65_06640): excinuclease ABC subunit UvrA [K03701]
  uvrB (GCE65_06565): excinuclease ABC subunit UvrB [K03702]
  uvrC (GCE65_06655): excinuclease ABC subunit UvrC [K03703]
  GCE65_12780: AAA family ATPase [K03657; EC 5.6.2.4]
  GCE65_12795: hypothetical protein [K03657; EC 5.6.2.4]
  GCE65_12800: AAA family ATPase [K03657; EC 5.6.2.4]
  pcrA (GCE65_13265): DNA helicase PcrA [K03657; EC 5.6.2.4]
  polA (GCE65_06505): DNA polymerase I [K02335; EC 2.7.7.7]
  ligA (GCE65_04955): NAD-dependent DNA ligase LigA [K01972; EC 6.5.1.2]
  GCE65_02660: helicase [K10843; EC 5.6.2.4]

Name of this pathway: Nucleotide excision repair - Pseudactinotalea sp. HY158
KEGG pathway psei03420
Class: Genetic Information Processing > Replication and repair

Nucleotide excision repair (NER) is a mechanism to recognize and repair bulky DNA damage caused by compounds, environmental carcinogens, and exposure to UV-light. In humans hereditary defects in the NER pathway are linked to at least three diseases: xeroderma pigmentosum (XP), Cockayne syndrome (CS), and trichothiodystrophy (TTD). The repair of damaged DNA involves at least 30 polypeptides within two different sub-pathways of NER known as transcription-coupled repair (TCR-NER) and global genome repair (GGR-NER). TCR refers to the expedited repair of lesions located in the actively transcribed strand of genes by RNA polymerase II (RNAP II). In GGR-NER the first step of damage recognition involves XPC-hHR23B complex together with XPE complex (in prokaryotes, uvrAB complex). The following steps of GGR-NER and TCR-NER are similar.
